Vesicle trafficking > post-Golgi trafficking > vesicle tethering > RAB-GTPase membrane association > RAB-GTPase geranylgeranyltransferase (RGT) complex > accessory subunit
Cenchrus purpureus, MapMan bin assignment (PLAZA 5.0)

Identifier: 22.3.4.4.1.3
Parent bin: Vesicle trafficking > post-Golgi trafficking > vesicle tethering > RAB-GTPase membrane association > RAB-GTPase geranylgeranyltransferase (RGT) complex

Genes assigned to this bin (5):
- GWHGAORA025092
- GWHGAORA033048
- GWHGAORA041922
- GWHGAORA060535
- GWHGAORA060567
